Organism: Galdieria sulphuraria
Source: MapMan bin assignment (Mercator4 X4, Ensembl Plants 39)

Genes assigned to this bin (1):
- Gasu_31860 (cyclin-dependent serine/threonine protein kinase)

MapMan bin: Protein modification > phosphorylation > CMGC kinase superfamily > cyclin-dependent kinase families > CDKG kinase
Identifier: 18.8.3.1.7
Parent bin: Protein modification > phosphorylation > CMGC kinase superfamily > cyclin-dependent kinase families
